Nucleotide excision repair - Pelodiscus sinensis (Chinese soft-shelled turtle)
KEGG pathway pss03420
Organism: Pelodiscus sinensis (Chinese soft-shelled turtle) (Eukaryotes > Animals > Reptiles > Testudines)
The steps and any description are KEGG's general ones. This genome's genes are matched to them by orthology.
Class: Genetic Information Processing > Replication and repair

Nucleotide excision repair (NER) is a mechanism to recognize and repair bulky DNA damage caused by compounds, environmental carcinogens, and exposure to UV-light. In humans hereditary defects in the NER pathway are linked to at least three diseases: xeroderma pigmentosum (XP), Cockayne syndrome (CS), and trichothiodystrophy (TTD). The repair of damaged DNA involves at least 30 polypeptides within two different sub-pathways of NER known as transcription-coupled repair (TCR-NER) and global genome repair (GGR-NER). TCR refers to the expedited repair of lesions located in the actively transcribed strand of genes by RNA polymerase II (RNAP II). In GGR-NER the first step of damage recognition involves XPC-hHR23B complex together with XPE complex (in prokaryotes, uvrAB complex). The following steps of GGR-NER and TCR-NER are similar.

Genes:
CDK7 (102448474): cyclin-dependent kinase 7 isoform X1 [K02202; EC 2.7.11.22, 2.7.11.23]
POLE (102447256): LOW QUALITY PROTEIN: DNA polymerase epsilon catalytic subunit A [K02324; EC 2.7.7.7]
POLE2 (102449362): DNA polymerase epsilon subunit 2 [K02325; EC 2.7.7.7]
POLE3 (102452418): DNA polymerase epsilon subunit 3 isoform X2 [K02326; EC 2.7.7.7]
POLD2 (102457213): DNA polymerase delta subunit 2 [K02328]
POLR2A (102448760): LOW QUALITY PROTEIN: DNA-directed RNA polymerase II subunit RPB1-like [K03006; EC 2.7.7.6]
POLR2L (106731425): DNA-directed RNA polymerases I, II, and III subunit RPABC5 [K03007]
POLR2J (102453643): DNA-directed RNA polymerase II subunit RPB11-a [K03008]
POLR2K (102461642): DNA-directed RNA polymerases I, II, and III subunit RPABC4 [K03009]
POLR2B (102445005): LOW QUALITY PROTEIN: DNA-directed RNA polymerase II subunit RPB2 [K03010; EC 2.7.7.6]
POLR2C (102460979): DNA-directed RNA polymerase II subunit RPB3 [K03011]
POLR2D (102459735): DNA-directed RNA polymerase II subunit RPB4 [K03012]
POLR2E (102443501): DNA-directed RNA polymerases I, II, and III subunit RPABC1 [K03013]
POLR2F (102451888): DNA-directed RNA polymerases I, II, and III subunit RPABC2 isoform X1 [K03014]
POLR2G (102463950): DNA-directed RNA polymerase II subunit RPB7 isoform X1 [K03015]
POLR2H (102459209): DNA-directed RNA polymerases I, II, and III subunit RPABC3 [K03016]
POLR2I (102455824): DNA-directed RNA polymerase II subunit RPB9 [K03017]
GTF2H1 (102461916): general transcription factor IIH subunit 1 [K03141]
GTF2H2 (102446125): general transcription factor IIH subunit 2 isoform X1 [K03142]
GTF2H3 (102448883): general transcription factor IIH subunit 3 [K03143]
GTF2H4 (102454006): LOW QUALITY PROTEIN: general transcription factor IIH subunit 4 [K03144]
POLD3 (102457382): DNA polymerase delta subunit 3 isoform X1 [K03504]
POLD4 (102443947): DNA polymerase delta subunit 4 [K03505]
RBX1 (102451113): E3 ubiquitin-protein ligase RBX1 [K03868; EC 2.3.2.32]
PCNA (102463110): proliferating cell nuclear antigen [K04802]
CCNH (102463264): cyclin-H [K06634]
RPA1 (102446065): replication protein A 70 kDa DNA-binding subunit [K07466]
DDB2 (102461762): DNA damage-binding protein 2 isoform X2 [K10140]
ERCC8 (102457490): DNA excision repair protein ERCC-8 isoform X1 [K10570]
CUL4B (102451715): cullin-4B isoform X3 [K10609]
CUL4A (102462888): cullin-4A [K10609]
DDB1 (102445355): DNA damage-binding protein 1 [K10610]
RPA2 (102461264): replication protein A 32 kDa subunit [K10739]
RPA3 (102447974): replication protein A 14 kDa subunit [K10740]
LIG1 (102443770): DNA ligase 1 [K10747; EC 6.5.1.1, 6.5.1.6, 6.5.1.7]
RFC1 (102444852): replication factor C subunit 1 isoform X1 [K10754]
RFC2 (102444419): replication factor C subunit 2 [K10755]
RFC4 (102462088): replication factor C subunit 4 [K10755]
RFC5 (102443419): replication factor C subunit 5 [K10756]
RFC3 (102463349): replication factor C subunit 3 [K10756]
XPC (102461820): DNA repair protein complementing XP-C cells isoform X1 [K10838]
RAD23B (102449080): UV excision repair protein RAD23 homolog B [K10839]
RAD23A (102456164): UV excision repair protein RAD23 homolog A isoform X1 [K10839]
102448166: caltractin-like [K10840]
CETN2 (102448369): centrin-2 isoform X1 [K10840]
102462116: uncharacterized protein LOC102462116 isoform X1 [K10840]
ERCC6 (102444978): DNA excision repair protein ERCC-6 [K10841]
MNAT1 (102459029): CDK-activating kinase assembly factor MAT1 [K10842]
ERCC3 (102449935): general transcription and DNA repair factor IIH helicase subunit XPB isoform X2 [K10843; EC 5.6.2.4]
ERCC2 (142823827): LOW QUALITY PROTEIN: general transcription and DNA repair factor IIH helicase subunit XPD [K10844; EC 5.6.2.3]
GTF2H5 (102461768): general transcription factor IIH subunit 5 [K10845]
ERCC5 (102444400): DNA excision repair protein ERCC-5 [K10846]
XPA (102458966): DNA repair protein complementing XP-A cells [K10847]
ERCC4 (102457695): DNA repair endonuclease XPF [K10848; EC 3.1.-.-]
ERCC1 (102456222): DNA excision repair protein ERCC-1 isoform X1 [K10849]
UVSSA (102450328): UV-stimulated scaffold protein A isoform X1 [K23720]
